Fatty acid beta-oxidation in Flavimobilis marinus

Class: Lipid metabolism. Proteins placed by automatic annotation (unreviewed entries).

Member: 3-hydroxyacyl-CoA dehydrogenase (EC 1.1.1.35). Genes: SAMN04488035_1408 (A0A1I2FNS0)
  a (3S)-3-hydroxyacyl-CoA + NAD(+) = a 3-oxoacyl-CoA + NADH + H(+) [RHEA:22432]
